MapMan bin: Protein modification > glycosylation > O-linked glycosylation > hydroxyproline O-linked glycosylation > hydroxyproline-O-arabinosyltransferase (HPAT)
Species: Lactuca sativa
Database: MapMan bin assignment (PLAZA 5.0)
Identifier: 18.1.2.1.1
Parent bin: Protein modification > glycosylation > O-linked glycosylation > hydroxyproline O-linked glycosylation

Genes assigned to this bin (3):
- Lsat_1_v5_gn_2_36360
- Lsat_1_v5_gn_7_31821
- Lsat_1_v5_gn_6_20140
